A KEGG organism pathway
Organism: Maioricimonas rarisocia (Prokaryotes > Bacteria > Planctomycetota > Maioricimonas)
Genes are placed on KEGG's reference pathway by orthology. The organism may not use every step.

[Reactions]
* 1D-myo-Inositol 1,3,4-trisphosphate => D-myo-Inositol 3,4-bisphosphate. 1D-myo-Inositol 1,3,4-trisphosphate + H2O <=> D-myo-Inositol 3,4-bisphosphate + Orthophosphate (R03427, EC 3.1.3.57). Catalysed by 3'(2'), 5'-bisphosphate nucleotidase / inositol polyphosphate 1-phosphatase: hisN_1 (Mal4_14500).
* 1D-myo-Inositol 3-phosphate => myo-Inositol. 1D-myo-Inositol 3-phosphate + H2O <=> myo-Inositol + Orthophosphate (R01187, EC 3.1.3.25). Catalysed by myo-inositol-1(or 4)-monophosphatase: suhB_1 (Mal4_13070), suhB_2 (Mal4_47240).
* Inositol 1-phosphate => myo-Inositol. Inositol 1-phosphate + H2O <=> myo-Inositol + Orthophosphate (R01185, EC 3.1.3.25). Catalysed by myo-inositol-1(or 4)-monophosphatase: suhB_1, suhB_2.
* myo-Inositol <=> 2,4,6/3,5-Pentahydroxycyclohexanone. myo-Inositol + NAD+ <=> 2,4,6/3,5-Pentahydroxycyclohexanone + NADH + H+ (R01183, EC 1.1.1.18). Catalysed by myo-inositol 2-dehydrogenase / D-chiro-inositol 1-dehydrogenase: iolG_15 (Mal4_52910).
* 2,4,6/3,5-Pentahydroxycyclohexanone <=> 3D-3,5/4-Trihydroxycyclohexane-1,2-dione. 2,4,6/3,5-Pentahydroxycyclohexanone <=> 3D-3,5/4-Trihydroxycyclohexane-1,2-dione + H2O (R02782, EC 4.2.1.44). Catalysed by inosose dehydratase: iolE_1 (Mal4_07460).
* Glycerone phosphate => D-Glyceraldehyde 3-phosphate. D-Glyceraldehyde 3-phosphate <=> Glycerone phosphate (R01015, EC 5.3.1.1). Catalysed by triosephosphate isomerase (TIM): Mal4_33520.
* 1D-myo-Inositol 1,4-bisphosphate => myo-Inositol 4-phosphate. 1D-myo-Inositol 1,4-bisphosphate + H2O <=> myo-Inositol 4-phosphate + Orthophosphate (R03393, EC 3.1.3.57). Catalysed by 3'(2'), 5'-bisphosphate nucleotidase / inositol polyphosphate 1-phosphatase: hisN_1.
* myo-Inositol 4-phosphate => myo-Inositol. myo-Inositol 4-phosphate + H2O <=> myo-Inositol + Orthophosphate (R01186, EC 3.1.3.25). Catalysed by myo-inositol-1(or 4)-monophosphatase: suhB_1, suhB_2.
* 1D-chiro-Inositol <=> 1-Keto-D-chiro-inositol. 1D-chiro-Inositol + NAD+ <=> 1-Keto-D-chiro-inositol + NADH + H+ (R09951, EC 1.1.1.369). Catalysed by myo-inositol 2-dehydrogenase / D-chiro-inositol 1-dehydrogenase: iolG_15.
* 1-Keto-D-chiro-inositol <=> 2,4,6/3,5-Pentahydroxycyclohexanone (R09952, EC 5.3.99.11). Catalysed by 2-keto-myo-inositol isomerase: iolI_2 (Mal4_10340).

The pathway described above: Inositol phosphate metabolism - Maioricimonas rarisocia
KEGG pathway mri00562
Class: Metabolism > Carbohydrate metabolism
